Organism: Lolium perenne
Source: MapMan bin assignment (PLAZA 5.0)

Factor (1):
V3.Lp_chr7_0.1G10038

MapMan bin: Vesicle trafficking > post-Golgi trafficking > vesicle tethering > RAB-GTPase guanyl-nucleotide exchange
Identifier: 22.3.4.3
Parent bin: Vesicle trafficking > post-Golgi trafficking > vesicle tethering
Child terms with annotated genes: Vesicle trafficking > post-Golgi trafficking > vesicle tethering > RAB-GTPase guanyl-nucleotide exchange > RAB-H1 GTPase nucleotide exchange factor (LOT) (1)
